S-adenosyl-L-methionine biosynthesis in Pelodiscus sinensis

Class: Amino-acid biosynthesis. Proteins placed by automatic annotation (unreviewed entries).

Sub-pathway: S-adenosyl-L-methionine from L-methionine
Step 1 of 1: methionine adenosyltransferase (EC 2.5.1.6). Genes: ENSPSIG00000003095.1 (K7F5B7), ENSPSIG00000006670.1 (K7FGZ1), ENSPSIG00000013880.1 (K7G5P0)
  L-methionine + ATP + H2O = S-adenosyl-L-methionine + phosphate + diphosphate [RHEA:21080]

Not placed at a step:
Other members. Genes: ENSPSIG00000005723.1 (K7FDR3)
